Organism: Thioalkalivibrio nitratireducens DSM 14787, genome GCF_000321415.2 (Gammaproteobacteria); 10 of 11 orthologous groups of one pathway present.

- MurA, UDP-N-acetylglucosamine enolpyruvyl transferase (COG0766; EC 2.5.1.7): TVNIR_RS12430 (WP_015259381.1, 419 aa)
- MurB, UDP-N-acetylmuramate dehydrogenase (COG0812; 1.3.1.98): TVNIR_RS12295 (WP_015259354.1, 302 aa)
- MurC, UDP-N-acetylmuramate-alanine ligase (COG0773; EC 6.3.2.8): TVNIR_RS12300 (WP_015259355.1, 474 aa), TVNIR_RS12555 (WP_015259405.1, 459 aa)
- MurD, UDP-N-acetylmuramoylalanine-D-glutamate ligase (COG0771; EC 6.3.2.9): TVNIR_RS12315 (WP_015259358.1, 447 aa)
- MurE, UDP-N-acetylmuramyl tripeptide synthase (COG0769; EC 6.3.2.13): TVNIR_RS12330 (WP_237251636.1, 502 aa)
- MurF, UDP-N-acetylmuramyl pentapeptide synthase (COG0770; EC 6.3.2.10): TVNIR_RS12325 (WP_015259360.1, 458 aa)
- Rfe, UDP-N-acetylmuramyl pentapeptide phosphotransferase/UDP-N-acetylglucosamine-1-phosphate transferase (COG0472; EC 2.7.8.13): TVNIR_RS06465 (WP_237251800.1, 313 aa), TVNIR_RS08935 (WP_015258688.1, 339 aa), TVNIR_RS12320 (WP_015259359.1, 361 aa)
- MurG, UDP-N-acetylglucosamine:LPS N-acetylglucosamine transferase (COG0707; EC 2.4.1.227): TVNIR_RS12305 (WP_015259356.1, 367 aa)
- DdlA, D-alanine-D-alanine ligase (COG1181; EC 6.3.2.4): TVNIR_RS12290 (WP_015259353.1, 314 aa)
- Alr, Alanine racemase (COG0787; EC 5.1.1.1): TVNIR_RS15385 (WP_015259998.1, 361 aa)
Not found in this genome: MurI (COG0796)

Pathway or system: Mureine biosynthesis.
